Adenosylcobalamin biosynthesis in Streptomyces toyocaensis

Class: Cofactor biosynthesis. Proteins placed by automatic annotation (unreviewed entries).

Sub-pathway: cob(II)yrinate a,c-diamide from precorrin-2 (aerobic route)
Step 9 of 10: hydrogenobyrinic acid a,c-diamide synthase (glutamine-hydrolyzing) (EC 6.3.5.9). Genes: cobB (BU52_25085, A0A081XLR5)
  hydrogenobyrinate + 2 L-glutamine + 2 ATP + 2 H2O = hydrogenobyrinate a,c-diamide + 2 L-glutamate + 2 ADP + 2 phosphate + 2 H(+) [RHEA:12544]

Sub-pathway: adenosylcobalamin from cob(II)yrinate a,c-diamide
Step 2 of 7: corrinoid adenosyltransferase (EC 2.5.1.17). Genes: BU52_19805 (A0A081XPL2)
  2 cob(II)yrinate a,c diamide + reduced [electron-transfer flavoprotein] + 2 ATP = 2 adenosylcob(III)yrinate a,c-diamide + 2 triphosphate + oxidized [electron-transfer flavoprotein] + 3 H(+) [RHEA:11528]
  2 cob(II)alamin + reduced [electron-transfer flavoprotein] + 2 ATP = 2 adenosylcob(III)alamin + 2 triphosphate + oxidized [electron-transfer flavoprotein] + 3 H(+) [RHEA:28671]
Step 5 of 7: adenosylcobinamide-phosphate guanylyltransferase (EC 2.7.7.62); adenosylcobinamide kinase (EC 2.7.1.156). Genes: BU52_09790 (A0A081XUR7)
  adenosylcob(III)inamide phosphate + GTP + H(+) = adenosylcob(III)inamide-GDP + diphosphate [RHEA:22712]
  adenosylcob(III)inamide + GTP = adenosylcob(III)inamide phosphate + GDP + H(+) [RHEA:15765]
  adenosylcob(III)inamide + ATP = adenosylcob(III)inamide phosphate + ADP + H(+) [RHEA:15769]
Step 7 of 7: adenosylcobinamide-GDP ribazoletransferase (EC 2.7.8.26). Genes: cobS (BU52_09810, A0A081XUS1)
  alpha-ribazole + adenosylcob(III)inamide-GDP = adenosylcob(III)alamin + GMP + H(+) [RHEA:16049]
  alpha-ribazole 5'-phosphate + adenosylcob(III)inamide-GDP = adenosylcob(III)alamin 5'-phosphate + GMP + H(+) [RHEA:23560]

Not placed at a step:
Other members. Genes: cbiM (BU52_31420, A0A081XID4), cbiN (BU52_31425, A0A081XID5), cobD (BU52_25060, A0A081XLR0), cobQ (BU52_25065, A0A081XLR1), BU52_25090 (A0A081XLR6), BU52_25105 (A0A081XLR9), BU52_25110 (A0A081XLS0), BU52_25115 (A0A081XLS1), BU52_12470 (A0A081XTW2), BU52_02905 (A0A081XZP3)
